A KEGG organism pathway
Organism: Thalassospira tepidiphila (Prokaryotes > Bacteria > Alphaproteobacteria > Thalassospira)
Genes are placed on KEGG's reference pathway by orthology. The organism may not use every step.
Only part of this genome's gene assignments is listed here.

[Reactions]
* 3-Hydroxy-3-(4-methylpent-3-en-1-yl)glutaryl-CoA => 7-Methyl-3-oxo-6-octenoyl-CoA. 3-Hydroxy-3-(4-methylpent-3-en-1-yl)glutaryl-CoA <=> 7-Methyl-3-oxo-6-octenoyl-CoA + Acetate (R08090, EC 4.1.3.4). Catalysed by hydroxymethylglutaryl-CoA lyase: liuE (MACH01_12310).
* 7-Methyl-3-oxo-6-octenoyl-CoA => 5-Methylhex-4-enoyl-CoA. 7-Methyl-3-oxo-6-octenoyl-CoA + CoA <=> 5-Methylhex-4-enoyl-CoA + Acetyl-CoA (R08091, EC 2.3.1.16). Catalysed by acetyl-CoA acyltransferase: MACH01_35860.
* (2E)-5-Methylhexa-2,4-dienoyl-CoA => 3-Hydroxy-5-methylhex-4-enoyl-CoA. (2E)-5-Methylhexa-2,4-dienoyl-CoA + H2O <=> 3-Hydroxy-5-methylhex-4-enoyl-CoA (R08093, EC 4.2.1.17). Catalysed by enoyl-CoA hydratase: MACH01_39340.
* 5-Methyl-3-oxo-4-hexenoyl-CoA => 3-Methylcrotonyl-CoA. 5-Methyl-3-oxo-4-hexenoyl-CoA + CoA <=> 3-Methylcrotonyl-CoA + Acetyl-CoA (R08095, EC 2.3.1.16). Catalysed by acetyl-CoA acyltransferase: MACH01_35860.
* cis-2-Methyl-5-isopropylhexa-2,5-dienoyl-CoA => 3-Hydroxy-2,6-dimethyl-5-methylene-heptanoyl-CoA. cis-2-Methyl-5-isopropylhexa-2,5-dienoyl-CoA + H2O <=> 3-Hydroxy-2,6-dimethyl-5-methylene-heptanoyl-CoA (R06411, EC 4.2.1.17). Catalysed by enoyl-CoA hydratase: MACH01_39340.
* trans-2-Methyl-5-isopropylhexa-2,5-dienoyl-CoA => 3-Hydroxy-2,6-dimethyl-5-methylene-heptanoyl-CoA. trans-2-Methyl-5-isopropylhexa-2,5-dienoyl-CoA + H2O <=> 3-Hydroxy-2,6-dimethyl-5-methylene-heptanoyl-CoA (R06412, EC 4.2.1.17). Catalysed by enoyl-CoA hydratase: MACH01_39340.

The pathway described above: Pinene, camphor and geraniol degradation - Thalassospira tepidiphila
KEGG pathway ttb00907
Class: Metabolism > Metabolism of terpenoids and polyketides
